A KEGG organism pathway
Organism: Streptomyces venezuelae (Prokaryotes > Bacteria > Actinomycetota > Streptomyces)
Projected from a reference pathway through KEGG orthologs, so not all of it need apply to this organism.

[Reaction sequence 1]
Step 1: D-Glucose 1-phosphate => dTDP-glucose. dTTP + D-Glucose 1-phosphate <=> Diphosphate + dTDP-glucose (R02328, EC 2.7.7.24). Catalysed by glucose-1-phosphate thymidylyltransferase: SVEN_5996.
Step 2: dTDP-glucose => dTDP-4-oxo-6-deoxy-D-glucose. dTDP-glucose <=> dTDP-4-oxo-6-deoxy-D-glucose + H2O (R06513, EC 4.2.1.46). Catalysed by dTDP-glucose 4,6-dehydratase: SVEN_5998.
Step 3: dTDP-4-oxo-6-deoxy-D-glucose <=> dTDP-4-dehydro-beta-L-rhamnose (R06514, EC 5.1.3.13). Catalysed by dTDP-4-dehydrorhamnose 3,5-epimerase: SVEN_7181.
Step 4: dTDP-4-dehydro-beta-L-rhamnose => dTDP-L-rhamnose. dTDP-L-rhamnose + NADP+ <=> dTDP-4-dehydro-beta-L-rhamnose + NADPH + H+ (R02777, EC 1.1.1.133). Catalysed by dTDP-4-dehydrorhamnose reductase: SVEN_5587.

[Further reactions]
UDP-glucose => UDP-glucuronate. UDP-glucose + H2O + 2 NAD+ <=> UDP-glucuronate + 2 NADH + 2 H+ (R00286, EC 1.1.1.22). Catalysed by UDPglucose 6-dehydrogenase: SVEN_2793.
N-Acetyl-D-mannosamine 6-phosphate <=> N-Acetylneuraminate 9-phosphate. N-Acetylneuraminate 9-phosphate + Orthophosphate <=> N-Acetyl-D-mannosamine 6-phosphate + Phosphoenolpyruvate + H2O (R04435, EC 2.5.1.56). Catalysed by N-acetylneuraminate synthase: SVEN_4550.
D-Glucose 1-phosphate <=> CDP-glucose. CTP + D-Glucose 1-phosphate <=> Diphosphate + CDP-glucose (R00956, EC 2.7.7.33). Catalysed by glucose-1-phosphate cytidylyltransferase: SVEN_7188.
UDP-N-acetyl-alpha-D-glucosamine => UDP-N-acetyl-2-amino-2-deoxy-D-glucuronate. UDP-N-acetyl-alpha-D-glucosamine + 2 NAD+ + H2O <=> UDP-N-acetyl-2-amino-2-deoxy-D-glucuronate + 2 NADH + 2 H+ (R00421, EC 1.1.1.136). Catalysed by UDP-N-acetyl-D-glucosamine dehydrogenase: SVEN_4457.
N-Acetyl-D-mannosamine => N-Acetylneuraminate. N-Acetylneuraminate + Orthophosphate <=> N-Acetyl-D-mannosamine + Phosphoenolpyruvate + H2O (R01804, EC 2.5.1.56). Catalysed by N-acetylneuraminate synthase: SVEN_4550.
UDP-N-acetyl-alpha-D-glucosamine <=> UDP-N-acetyl-D-mannosamine (R00420, EC 5.1.3.14). Catalysed by UDP-N-acetylglucosamine 2-epimerase (non-hydrolysing): SVEN_2397.
D-Mannose 1-phosphate <=> GDP-mannose. GTP + D-Mannose 1-phosphate <=> Diphosphate + GDP-mannose (R00885, EC 2.7.7.13). Catalysed by mannose-1-phosphate guanylyltransferase: SVEN_2781; mannose-1-phosphate guanylyltransferase / phosphomannomutase: SVEN_0972.
D-Glucose 1-phosphate <=> UDP-glucose. UTP + D-Glucose 1-phosphate <=> Diphosphate + UDP-glucose (R00289, EC 2.7.7.9). Catalysed by UTP--glucose-1-phosphate uridylyltransferase: SVEN_3027.
N-Acetyl-alpha-D-glucosamine 1-phosphate => UDP-N-acetyl-alpha-D-glucosamine. UTP + N-Acetyl-alpha-D-glucosamine 1-phosphate <=> Diphosphate + UDP-N-acetyl-alpha-D-glucosamine (R00416, EC 2.7.7.23). Catalysed by bifunctional UDP-N-acetylglucosamine pyrophosphorylase / glucosamine-1-phosphate N-acetyltransferase: SVEN_2945.

The pathway described above: O-Antigen nucleotide sugar biosynthesis - Streptomyces venezuelae
KEGG pathway sve00541
Class: Metabolism > Glycan biosynthesis and metabolism

[Modules complete in this genome]
dTDP-L-Rha biosynthesis, Glc-1P => dTDP-L-Rha (M00793)
